MapMan bin: RNA biosynthesis > organelle machinery > RNA polymerase activities > nuclear-encoded organellar RNA polymerase (NEP)
Species: Cucumis sativus L.
Database: MapMan bin assignment (PLAZA 5.0)
Identifier: 15.6.1.1
Parent bin: RNA biosynthesis > organelle machinery > RNA polymerase activities

Genes assigned to this bin (3):
- CsaV3_5G038780
- CsaV3_5G033550
- CsaV3_2G007670
